Glycine biosynthesis in Deinococcus arcticus

Class: Amino-acid biosynthesis. Proteins placed by automatic annotation (unreviewed entries).

Sub-pathway: glycine from L-serine
Step 1 of 1: glycine hydroxymethyltransferase (EC 2.1.2.1). Genes: glyA (C8263_15485, A0A2T3W4P0)
  (6R)-5,10-methylene-5,6,7,8-tetrahydrofolate + glycine + H2O = (6S)-5,6,7,8-tetrahydrofolate + L-serine [RHEA:15481]
